Methylamine degradation in Bowdeniella nasicola

Class: One-carbon metabolism. Proteins placed by automatic annotation (unreviewed entries).

Other members. Genes: SAMN02910418_01233 (A0A1H3ZP72), BSZ39_06595 (A0A1Q5Q2C8)
